D-Alanine metabolism in unclassified Clostridiales 5 (metagenomic species pangenome msp_0404)
Subsystem of Gut microbiome atlas model msp_0404, a genome-scale metabolic model of unclassified Clostridiales 5 (metagenomic species pangenome msp_0404). It holds 3 reactions.
The model file names no subsystems; reactions are grouped by the subsystem or pathway that their identifiers have in BiGG, VMH, KEGG or MetaCyc, so a group may be only a fragment of its pathway.

1. L-Alanine racemase, EC 5.1.1.1
   L-Alanine <-> D-Alanine  (cytosol)

2. D-AlanineD-Alanine ligase (ADP-forming), EC 6.3.2.4
   ATP + 2 D-Alanine -> ADP + Phosphate + H+ + Ala-Ala  (cytosol)

3. D-Alanine:poly(ribitol phosphate) ligase (AMP-forming), EC 6.1.1.13
   ATP + D-Alanine + (Ribitol phosphate)n <-> PPi + AMP + O-D-Alanyl-poly(ribitol phosphate)  (cytosol)